3-deoxy-D-manno-octulosonate biosynthesis in Piscinibacter aquaticus

Class: Carbohydrate biosynthesis. Proteins placed by automatic annotation (unreviewed entries).

Sub-pathway: 3-deoxy-D-manno-octulosonate from D-ribulose 5-phosphate
Step 2 of 3: 3-deoxy-8-phosphooctulonate synthase (EC 2.5.1.55). Genes: kdsA (FSC37_11575, A0A5C6U0B1)
  D-arabinose 5-phosphate + phosphoenolpyruvate + H2O = 3-deoxy-alpha-D-manno-2-octulosonate-8-phosphate + phosphate [RHEA:14053]
